# Photosynthesis > photophosphorylation > linear electron flow > ferredoxin-NADP reductase (FNR) activity > ferredoxin-NADP oxidoreductase

Organism: Utricularia gibba
Source: MapMan bin assignment (PLAZA 5.0)

Genes assigned to this bin (1):
- unitig_699.g19707

Identifier: 1.1.5.2.1
Parent bin: Photosynthesis > photophosphorylation > linear electron flow > ferredoxin-NADP reductase (FNR) activity
